AGORA2 Brevundimonas subvibrioides ATCC 15264: Pyruvate metabolism
Organism: Brevundimonas subvibrioides ATCC 15264
16 reactions and 21 genes.

reaction | equation | compartment | EC | gene rule | PMID
aldehyde dehydrogenase (aminoacetaldehyde, nad[c]) | Aminoacetaldehyde + H2O + NAD+ <=> Glycine + 2 H+ + NADH | cytosol | 1.2.1.3 | BRESU_RS09970 or BRESU_RS10580 | -
Acetyl-CoA:carbon-dioxide ligase (ADP-forming) | Acetyl-CoA + Carboxybiotin-carboxyl-carrier protein => Holocarboxylase (biotin covalent bound to Lys residue of apoC) + Malonyl-CoA | cytosol | 6.4.1.2 | BRESU_RS16070 and BRESU_RS11885 | -
acetoin dehydrogenase | (R)-Acetoin + NAD+ => Diacetyl + H+ + NADH | cytosol | 1.1.1.5 | BRESU_RS14440 | -
2-Oxogluterate synthase | CO2 + NADH + Succinyl-CoA => 2-Oxoglutarate + CoA + NAD+ | cytosol | 1.2.4.2, 1.8.1.4, 2.3.1.61 | BRESU_RS02340 or BRESU_RS02765 or BRESU_RS02335 | -
alcohol dehydrogenase (glycerol) | D-Glyceraldehyde + H+ + NADH <=> Glycerol + NAD+ | cytosol | 1.1.1.1 | BRESU_RS01265 or BRESU_RS10205 or BRESU_RS04095 or BRESU_RS15960 | -
Lactaldehyde Dehydrogenase | H2O + (S)-lactaldehyde + NAD+ => 2 H+ + L-lactate + NADH | cytosol | 1.2.1.22 | BRESU_RS04470 | -
L-Lactate dehydrogenase, irreversible | 2 Ferricytochrome c + L-lactate => 2 Ferrocytochrome C + 2 H+ + Pyruvate | cytosol | - | BRESU_RS14355 or BRESU_RS14135 | -
D-Lactate Dehydrogenase | D-lactate + NAD+ <=> H+ + NADH + Pyruvate | cytosol | 1.1.1.28 | BRESU_RS03610 | -
L-Lactate dehydrogenase (ubiquinone) | L-lactate + Ubiquinone-8 => Pyruvate + Ubiquinol-8 | cytosol | 1.1.2.3 | BRESU_RS14135 or BRESU_RS14355 | -
L-Lactate dehydrogenase (menaquinone) | L-lactate + Menaquinone 8 => Menaquinol 8 + Pyruvate | cytosol | 1.1.2.3 | BRESU_RS14135 or BRESU_RS14355 | -
Malic Enzyme (NADP) | L-malate + NADP+ => CO2 + NADPH + Pyruvate | cytosol | 1.1.1.40 | BRESU_RS02555 | -
phosphoenolpyruvate carboxylase, reversible | H+ + Oxaloacetate + phosphate <=> CO2 + H2O + Phosphoenolpyruvate | cytosol | 4.1.1.31 | BRESU_RS02945 | -
D-Lactate dehydrogenase irreversible | 2 Ferricytochrome c + D-lactate => 2 Ferrocytochrome C + 2 H+ + Pyruvate | cytosol | 1.1.2.4, 1.1.2.5 | BRESU_RS03610 | -
Hydroxyacylglutathione Hydrolase | H2O + (R)-S-lactoylglutathionate(1-) => Reduced glutathione + H+ + D-lactate | cytosol | 3.1.2.6 | BRESU_RS02405 or BRESU_RS04080 | -
Lactoylglutathione Lyase | Reduced glutathione + methylglyoxal => (R)-S-lactoylglutathionate(1-) | cytosol | 4.4.1.5 | BRESU_RS01275 | -
D-lactate dehydrogenase | D-lactate + Ubiquinone-8 => Pyruvate + Ubiquinol-8 | cytosol | 1.1.2.4 | BRESU_RS03610 | -

Genes: BRESU_RS09970, BRESU_RS10580, BRESU_RS16070, BRESU_RS11885, BRESU_RS14440, BRESU_RS02340, BRESU_RS02765, BRESU_RS02335, BRESU_RS01265, BRESU_RS10205, BRESU_RS04095, BRESU_RS15960, BRESU_RS03610, BRESU_RS02405, BRESU_RS04080, BRESU_RS04470, BRESU_RS01275, BRESU_RS14355, BRESU_RS14135, BRESU_RS02555, BRESU_RS02945